AGORA2 Atopobium parvulum DSM 20469: Vitamin B12 metabolism
Organism: Atopobium parvulum DSM 20469
5 reactions.

1. Cobinamide adenyltransferase (CBIAT), EC 2.5.1.17
   ATP + Cobinamide + H+ ⇌ Adenosyl cobinamide + triphosphate(5-)  (cytosol)

2. Adenosyl cobinamide kinase (ADOCBIK), EC 2.7.1.156
   Adenosyl cobinamide + ATP → Adenosyl cobinamide phosphate + ADP + H+  (cytosol)

3. Adenosyl cobinamide phosphate guanyltransferase (ACBIPGT), EC 2.7.1.156
   Adenosyl cobinamide phosphate + GTP + H+ → Adenosine-GDP-cobinamide + Diphosphate  (cytosol)

4. Adenosylcobalamin 5-phosphate synthase (ADOCBLS), EC 3.1.3.73
   Adenosine-GDP-cobinamide + N1-(alpha-D-ribosyl)-5,6-dimethylbenzimidazole → Adenosylcobalamin + GMP + H+  (cytosol)

5. alpha-ribazole 5-phosphate phosphatase (RZ5PP), EC 3.1.3.-
   N1-(5-Phospho-alpha-D-ribosyl)-5,6-dimethylbenzimidazole + H2O → phosphate + N1-(alpha-D-ribosyl)-5,6-dimethylbenzimidazole  (cytosol)